Organism: Desulfosporosinus orientis DSM 765. Proteins placed by automatic annotation (unreviewed entries).

Sub-pathway: 2-amino-4-hydroxy-6-hydroxymethyl-7,8-dihydropteridine diphosphate from 7,8-dihydroneopterin triphosphate
Step 3 of 4: dihydroneopterin aldolase (EC 4.1.2.25). Genes: Desor_0082 (G7W4W8)
  7,8-dihydroneopterin = 6-hydroxymethyl-7,8-dihydropterin + glycolaldehyde [RHEA:10540]
Step 4 of 4: 2-amino-4-hydroxy-6-hydroxymethyldihydropteridine diphosphokinase (EC 2.7.6.3). Genes: Desor_0083 (G7W4W9)
  6-hydroxymethyl-7,8-dihydropterin + ATP = (7,8-dihydropterin-6-yl)methyl diphosphate + AMP + H(+) [RHEA:11412]

Sub-pathway: 7,8-dihydrofolate from 2-amino-4-hydroxy-6-hydroxymethyl-7,8-dihydropteridine diphosphate and 4-aminobenzoate
Step 1 of 2: dihydropteroate synthase (EC 2.5.1.15). Genes: Desor_0081 (G7W4W7)
  (7,8-dihydropterin-6-yl)methyl diphosphate + 4-aminobenzoate = 7,8-dihydropteroate + diphosphate [RHEA:19949]

Pathway: tetrahydrofolate biosynthesis (cofactor biosynthesis) in Desulfosporosinus orientis DSM 765.
